Clusters of the STRING functional association network
Organism: Fructilactobacillus fructivorans

Uncharacterized: KRN13343.1, KRN13344.1, KRN13345.1, KRN13346.1, KRN13348.1
Mixed, incl. Ami_2, and Coiled coil: KRN13355.1, KRN13356.1, KRN13357.1, KRN13358.1, KRN13359.1, KRN13360.1
Mixed, incl. Pfam phage integrase family, and Helix-turn-helix XRE-family like proteins: KRN13315.1, KRN13316.1, KRN13317.1, KRN13318.1, KRN13319.1
Mostly uncharacterized, incl. Extracellular region, and This domain directs oriented DNA translocation and forms a winged helix structure. Mutated proteins with substitutions in the FtsK gamma DNA-recognition helix are impaired in DNA binding.: KRN13382.1, KRN13458.1, KRN13460.1, KRN13462.1, KRN13463.1, KRN13464.1, KRN13465.1, KRN13466.1, KRN13467.1, KRN13469.1, KRN13470.1, KRN13471.1, KRN13472.1, KRN13473.1, KRN13474.1, KRN13475.1, KRN13476.1, KRN13477.1, KRN13478.1, KRN13480.1, KRN13481.1, KRN13482.1, KRN13483.1, KRN13742.1, KRN13743.1, KRN13744.1, KRN12940.1, KRN13042.1, KRN13060.1, KRN13061.1, KRN13062.1, KRN13157.1, KRN13159.1, KRN13160.1, KRN13161.1, KRN13162.1, KRN12331.1, KRN12396.1, KRN12431.1, KRN12111.1
Mixed, incl. Extracellular region, and This domain directs oriented DNA translocation and forms a winged helix structure. Mutated proteins with substitutions in the FtsK gamma DNA-recognition helix are impaired in DNA binding.: KRN13382.1, KRN13464.1, KRN13475.1, KRN13742.1, KRN13743.1, KRN13744.1, KRN12940.1, KRN13042.1, KRN13060.1, KRN13061.1, KRN13062.1, KRN13159.1, KRN13160.1, KRN13161.1, KRN13162.1, KRN12331.1, KRN12396.1, KRN12431.1, KRN12111.1
Mixed, incl. This domain directs oriented DNA translocation and forms a winged helix structure. Mutated proteins with substitutions in the FtsK gamma DNA-recognition helix are impaired in DNA binding., and tRNA/rRNA methyltransferase, SpoU type: KRN13382.1, KRN13464.1, KRN13742.1, KRN13743.1, KRN13744.1, KRN13042.1, KRN13159.1, KRN13160.1, KRN13161.1, KRN13162.1, KRN12431.1
Mixed, incl. This domain directs oriented DNA translocation and forms a winged helix structure. Mutated proteins with substitutions in the FtsK gamma DNA-recognition helix are impaired in DNA binding., and MucBP domain: KRN13382.1, KRN13042.1, KRN13159.1, KRN13160.1, KRN13162.1
Lysin motif, and NADPH-dependent FMN reductase: KRN13475.1, KRN12940.1, KRN12331.1, KRN12396.1, KRN12111.1
Mostly uncharacterized, incl. Ami_2, and Cationic antimicrobial peptide (CAMP) resistance: KRN13458.1, KRN13460.1, KRN13462.1, KRN13463.1, KRN13465.1, KRN13466.1, KRN13467.1, KRN13469.1, KRN13470.1, KRN13471.1, KRN13472.1, KRN13473.1, KRN13474.1, KRN13476.1, KRN13477.1, KRN13478.1, KRN13480.1, KRN13481.1, KRN13482.1, KRN13483.1
Mixed, incl. Ami_2, and Transmembrane: KRN13470.1, KRN13471.1, KRN13472.1, KRN13473.1, KRN13474.1, KRN13476.1, KRN13477.1, KRN13478.1, KRN13480.1, KRN13481.1, KRN13482.1, KRN13483.1
Uncharacterized: KRN13473.1, KRN13474.1, KRN13476.1, KRN13477.1, KRN13478.1
aminoacyl-tRNA ligase activity, and NUDIX domain: leuS, argS, pheS, pheT, recG, topA, aspS, proS, ileS, hisS, valS, tyrS, trpS, metG, pyrG, lysS, KRN12124.1, serS
Uncharacterized: KRN13458.1, KRN13460.1, KRN13462.1, KRN13463.1, KRN13465.1
aminoacyl-tRNA ligase activity: leuS, argS, pheS, pheT, topA, aspS, proS, ileS, hisS, valS, tyrS, metG, lysS
Mixed, incl. YibE/F-like protein, and Nucleoside transport: KRN13088.1, KRN13089.1, KRN13090.1, KRN13091.1, KRN13092.1, KRN13093.1, KRN13094.1
aminoacyl-tRNA ligase activity: argS, pheS, pheT, proS, ileS, tyrS, metG, lysS
Mixed, incl. RNA helicase activity, and RNA pseudouridylate synthase: KRN13407.1, engB, KRN13725.1, KRN13726.1, KRN13748.1, KRN12596.1, KRN12597.1, KRN12598.1, KRN12657.1, rnr, cshA, KRN12138.1
Mixed, incl. Response to heat, and tRNA/rRNA methyltransferase, SpoU type: KRN13407.1, engB, KRN13748.1, KRN12657.1, cshA
Mixed, incl. Helicase conserved C-terminal domain, and NUDIX domain: KRN13725.1, KRN13726.1, KRN12596.1, KRN12597.1, KRN12598.1, rnr
Mixed, incl. RF-1 domain, and Methyltransferase domain: KRN12646.1, prmC, prfA, KRN12650.1, KRN12651.1
Mixed, incl. Sigma-70 region 2 , and Ribonuclease III family: KRN12762.1, KRN12763.1, mrnC, cysS, radA
Mixed, incl. tRNA processing, and AAA domain: KRN13521.1, rnpA, KRN13131.1, mnmE, mnmG, rsmG, KRN12435.1, KRN12436.1, KRN12437.1, ychF, KRN12439.1
Mixed, incl. AAA domain, and rRNA base methylation: rsmG, KRN12435.1, KRN12436.1, KRN12437.1, ychF, KRN12439.1
Mixed, incl. tRNA wobble base modification, and Potassium: KRN13521.1, rnpA, KRN13131.1, mnmE, mnmG
Mixed, incl. RNA-binding domain, S1, and Protein catabolic process: pth, mfd, KRN12488.1, KRN12490.1, ftsH, hslO, KRN12495.1
Mixed, incl. Mismatch repair, and DNA-templated DNA replication: KRN13329.1, polA, KRN13486.1, KRN13489.1, KRN13490.1, folD, xseA, xseB, KRN13495.1, KRN13496.1, KRN13497.1, KRN13500.1, priA, fmt, KRN13503.1, KRN13504.1, rsgA, KRN13507.1, dinG, fhs, KRN13560.1, parC, parE, KRN13574.1, thyA, KRN13585.1, KRN13595.1, dnaG, nfo, polC, lexA, KRN13680.1, KRN13683.1, obg, uvrC, KRN13689.1, KRN13698.1, coaD, KRN13114.1, KRN13118.1, gyrA, gyrB, recF, KRN13125.1, KRN13126.1, dnaA, recA, dinB, mutL, mutS, KRN12618.1, KRN12645.1, KRN12688.1, KRN12689.1, KRN12742.1, dnaX, KRN12073.1, coaA, KRN12212.1
DNA replication, and DNA damage sensor activity: KRN13329.1, polA, priA, dinG, KRN13560.1, parC, parE, KRN13585.1, KRN13595.1, dnaG, nfo, polC, lexA, KRN13680.1, KRN13698.1, KRN13114.1, KRN13118.1, gyrA, gyrB, recF, KRN13125.1, KRN13126.1, dnaA, recA, dinB, mutL, mutS, KRN12688.1, KRN12689.1, KRN12742.1, dnaX, KRN12073.1, KRN12212.1
Mismatch repair, and Primosome: KRN13329.1, polA, priA, dinG, KRN13585.1, KRN13595.1, dnaG, nfo, polC, lexA, KRN13680.1, KRN13698.1, KRN13114.1, KRN13118.1, KRN13126.1, recA, dinB, mutL, mutS, KRN12688.1, KRN12689.1, KRN12742.1, dnaX, KRN12073.1, KRN12212.1
DNA polymerase activity, and DNA damage sensor activity: polA, dinG, KRN13585.1, KRN13595.1, dnaG, nfo, polC, KRN13698.1, KRN13114.1, KRN13126.1, recA, mutL, mutS, KRN12688.1, KRN12689.1, KRN12742.1, dnaX, KRN12212.1
DNA polymerase activity: KRN13595.1, KRN13698.1, KRN12689.1, KRN12742.1, dnaX
DNA damage sensor activity, and UvrD-like helicase C-terminal domain: KRN13585.1, KRN13126.1, recA, mutL, mutS, KRN12212.1
DNA topoisomerase type II (double strand cut, ATP-hydrolyzing) activity, and AAA domain: gyrA, gyrB, recF, KRN13125.1, dnaA
Mixed, incl. Cellular modified amino acid metabolic process, and NusB family: KRN13486.1, KRN13489.1, KRN13490.1, folD, xseA, xseB, KRN13495.1, KRN13496.1, KRN13497.1, KRN13500.1, fmt, KRN13503.1, KRN13504.1, rsgA, KRN13507.1, fhs, KRN13574.1, thyA, KRN13683.1, coaD, KRN12618.1, KRN12645.1, coaA
Pteridine-containing compound metabolic process, and rRNA methyltransferase activity: folD, fmt, KRN13503.1, KRN13504.1, rsgA, KRN13507.1, fhs, KRN13574.1, thyA, KRN12618.1, KRN12645.1
Pteridine-containing compound metabolic process: folD, fhs, KRN13574.1, thyA, KRN12618.1, KRN12645.1
rRNA methyltransferase activity, and Hydroxymethyl-, formyl- and related transferase activity: fmt, KRN13503.1, KRN13504.1, rsgA, KRN13507.1
Host cell membrane, and DNA catabolic process: xseA, xseB, KRN13495.1, KRN13496.1, KRN13497.1, KRN13683.1
Mixed, incl. Chaperone, and Cell redox homeostasis: KRN13380.1, KRN13541.1, msrA, msrB, dnaJ, dnaK, grpE, hrcA, KRN13676.1, KRN13678.1, clpX, KRN13755.1, KRN12927.1, KRN12952.1, KRN12588.1, KRN12673.1, clpP, KRN12715.1, KRN12716.1, groL, KRN12734.1, KRN12784.1, KRN12785.1, KRN12354.1, KRN12358.1, KRN12383.1, KRN12395.1, KRN12165.1, KRN12166.1, KRN12243.1
Cell redox homeostasis, and Cellular response to chemical stimulus: KRN13380.1, KRN13541.1, msrA, msrB, KRN13676.1, KRN13678.1, KRN12927.1, KRN12588.1, KRN12673.1, KRN12715.1, KRN12716.1, KRN12784.1, KRN12785.1, KRN12354.1, KRN12383.1, KRN12395.1
Oxidoreductase activity, acting on a sulfur group of donors, and Pyridine nucleotide-disulphide oxidoreductase: KRN13380.1, msrA, msrB, KRN12927.1, KRN12588.1, KRN12673.1, KRN12715.1, KRN12716.1, KRN12383.1, KRN12395.1
